Coenzyme metabolism > prenylquinone biosynthesis
Magnolia biondii, MapMan bin assignment (PLAZA 5.0)

Identifier: 7.8
Parent bin: Coenzyme metabolism
Child terms with annotated genes: Coenzyme metabolism > prenylquinone biosynthesis > 4-hydroxybenzoate biosynthesis (3); Coenzyme metabolism > prenylquinone biosynthesis > solanesyl diphosphate synthase activities (2); Coenzyme metabolism > prenylquinone biosynthesis > ubiquinone biosynthesis (3); Coenzyme metabolism > prenylquinone biosynthesis > plastoquinone biosynthesis (3); Coenzyme metabolism > prenylquinone biosynthesis > accessory protein activities (4)

Coenzyme metabolism > prenylquinone biosynthesis > 4-hydroxybenzoate biosynthesis (3):
MBI16_g35922_MAGBIO, MBI14_g17357_MAGBIO, MBI04_g34385_MAGBIO

Coenzyme metabolism > prenylquinone biosynthesis > solanesyl diphosphate synthase activities (2):
- MBI10_g03528_MAGBIO
- MBI18_g11223_MAGBIO

Coenzyme metabolism > prenylquinone biosynthesis > ubiquinone biosynthesis (3):
MBI10_g16825_MAGBIO MBI07_g09259_MAGBIO MBI06_g08521_MAGBIO

Coenzyme metabolism > prenylquinone biosynthesis > plastoquinone biosynthesis (3):
- MBI01_g29959_MAGBIO
- MBI04_g38131_MAGBIO
- MBI04_g40875_MAGBIO

Coenzyme metabolism > prenylquinone biosynthesis > accessory protein activities (4):
MBI13_g00696_MAGBIO MBI14_g37191_MAGBIO MBI14_g45258_MAGBIO MBI18_g03858_MAGBIO
